L-cysteine biosynthesis in Streptomyces pratensis ATCC 33331

Class: Amino-acid biosynthesis. Proteins placed by automatic annotation (unreviewed entries).

Sub-pathway: L-cysteine from L-homocysteine and L-serine
Step 1 of 2: cystathionine beta-synthase (EC 4.2.1.22). Genes: Sfla_3825 (A0A8D3WIE9)
  L-homocysteine + L-serine = L,L-cystathionine + H2O [RHEA:10112]
